Pathway: D-Amino acid metabolism - Coccomyxa subellipsoidea
KEGG pathway csl00470
Organism: Coccomyxa subellipsoidea (Eukaryotes > Plants > Green algae > Trebouxiophyceae)
Derived from the reference map by orthology, which does not show that the pathway is active here.
Class: Metabolism > Metabolism of other amino acids

[Reactions]
cis-4-Hydroxy-D-proline => 1-Pyrroline-4-hydroxy-2-carboxylate. cis-4-Hydroxy-D-proline + Oxygen <=> 1-Pyrroline-4-hydroxy-2-carboxylate + Hydrogen peroxide (R04221, EC 1.4.3.3). Catalysed by D-amino-acid oxidase: COCSUDRAFT_62130.
D-Ornithine => 5-Amino-2-oxopentanoic acid. D-Ornithine + H2O + Oxygen <=> 5-Amino-2-oxopentanoic acid + Ammonia + Hydrogen peroxide (R02457, EC 1.4.3.3). Catalysed by D-amino-acid oxidase: COCSUDRAFT_62130.
D-Arginine => 5-Guanidino-2-oxopentanoate. D-Arginine + H2O + Oxygen <=> 5-Guanidino-2-oxopentanoate + Ammonia + Hydrogen peroxide (R02923, EC 1.4.3.3). Catalysed by D-amino-acid oxidase: COCSUDRAFT_62130.
L-Serine <=> D-Serine (R00589, EC 5.1.1.18). Catalysed by serine racemase: COCSUDRAFT_52433.
D-Cysteine => Pyruvate. D-Cysteine + H2O <=> Hydrogen sulfide + Ammonia + Pyruvate (R01874, EC 4.4.1.15). Catalysed by D-cysteine desulfhydrase: COCSUDRAFT_23002, COCSUDRAFT_46511.
D-Proline => 1-Pyrroline-2-carboxylate. D-Proline + Oxygen <=> 1-Pyrroline-2-carboxylate + Hydrogen peroxide (R02894, EC 1.4.3.3). Catalysed by D-amino-acid oxidase: COCSUDRAFT_62130.
LL-2,6-Diaminoheptanedioate <=> meso-2,6-Diaminoheptanedioate (R02735, EC 5.1.1.7). Catalysed by diaminopimelate epimerase: COCSUDRAFT_34228.
meso-2,6-Diaminoheptanedioate => L-Lysine. meso-2,6-Diaminoheptanedioate <=> L-Lysine + CO2 (R00451, EC 4.1.1.20). Catalysed by diaminopimelate decarboxylase: COCSUDRAFT_37288.
